A KEGG organism pathway
Organism: Methanothrix harundinacea (Prokaryotes > Archaea > Methanobacteriota > Methanothrix)
Derived from the reference map by orthology, which does not show that the pathway is active here.

Reaction sequence 1:
1) Sirohydrochlorin => Nickel-sirohydrochlorin. Sirohydrochlorin + Nickel(2+) <=> Nickel-sirohydrochlorin + 2 H+ (R11626, EC 4.99.1.11). Catalysed by sirohydrochlorin cobalto/nickelchelatase: Mhar_2389.
2) Nickel-sirohydrochlorin => Nickel-sirohydrochlorin a,c-diamide. Nickel-sirohydrochlorin + 2 ATP + 2 L-Glutamine + 2 H2O <=> Nickel-sirohydrochlorin a,c-diamide + 2 ADP + 2 L-Glutamate + 2 Orthophosphate (R11627, EC 6.3.5.12). Catalysed by Ni-sirohydrochlorin a,c-diamide synthase: Mhar_0046.
3) Nickel-sirohydrochlorin a,c-diamide => 15,17(3)-Seco-F430-17(3)-acid. ATP + Nickel-sirohydrochlorin a,c-diamide + 3 Reduced acceptor + H2O <=> ADP + Orthophosphate + 15,17(3)-Seco-F430-17(3)-acid + 3 Acceptor (R11628, EC 6.3.3.7). Catalysed by Ni-sirohydrochlorin a,c-diamide reductive cyclase subunit CfbC: Mhar_0047; Ni-sirohydrochlorin a,c-diamide reductive cyclase subunit CfbD: Mhar_2391.
4) 15,17(3)-Seco-F430-17(3)-acid => Coenzyme F430. 15,17(3)-Seco-F430-17(3)-acid + ATP <=> Coenzyme F430 + ADP + Orthophosphate (R11629, EC 6.4.1.9). Catalysed by coenzyme F430 synthetase: Mhar_2390.

Reaction sequence 2:
1) Siroheme => 12,18-Didecarboxysiroheme. Siroheme <=> 12,18-Didecarboxysiroheme + 2 CO2 (R12000, EC 4.1.1.111). Catalysed by siroheme decarboxylase: Mhar_0167.
2) 12,18-Didecarboxysiroheme <=> Fe-coproporphyrin III (R12001). Catalysed by Fe-coproporphyrin III synthase: Mhar_1274.
3) Fe-coproporphyrin III => Heme. Fe-coproporphyrin III + 2 S-Adenosyl-L-methionine <=> Heme + 2 CO2 + 2 5'-Deoxyadenosine + 2 L-Methionine (R12002, EC 1.3.98.6). Catalysed by AdoMet-dependent heme synthase: Mhar_0912.

Reaction sequence 3 (genes listed for only part of it):
1) Uroporphyrinogen III => Precorrin 2. 2 S-Adenosyl-L-methionine + Uroporphyrinogen III <=> 2 S-Adenosyl-L-homocysteine + Precorrin 2 (R03194, EC 2.1.1.107). Catalysed by uroporphyrinogen III methyltransferase / synthase: Mhar_1275.
2) Precorrin 2 => Sirohydrochlorin. Precorrin 2 + NAD+ <=> Sirohydrochlorin + NADH + H+ (R03947, EC 1.3.1.76). Catalysed by precorrin-2 dehydrogenase: Mhar_0165.
3) Sirohydrochlorin => Cobalt-sirohydrochlorin. Sirohydrochlorin + Cobalt ion <=> Cobalt-sirohydrochlorin + 2 H+ (R05807, EC 4.99.1.3). Catalysed by sirohydrochlorin cobaltochelatase: Mhar_0679; sirohydrochlorin cobalto/nickelchelatase: Mhar_2389.
4) Cobalt-sirohydrochlorin => Cobalt-factor III. Cobalt-sirohydrochlorin + S-Adenosyl-L-methionine <=> Cobalt-factor III + S-Adenosyl-L-homocysteine (R05808, EC 2.1.1.151). Catalysed by precorrin-2/cobalt-factor-2 C20-methyltransferase: Mhar_0214.
5) Cobalt-factor III => Cobalt-precorrin 4. Reaction R11580. No gene is listed for this step.
6) Cobalt-precorrin 4 => Cobalt-precorrin 5A. Cobalt-precorrin 4 + S-Adenosyl-L-methionine <=> Cobalt-precorrin 5A + S-Adenosyl-L-homocysteine (R05810, EC 2.1.1.271). Catalysed by precorrin-4/cobalt-precorrin-4 C11-methyltransferase: Mhar_0215.
7) Cobalt-precorrin 5A => Cobalt-precorrin 5B. Cobalt-precorrin 5A + H2O <=> Cobalt-precorrin 5B + Acetaldehyde (R07772, EC 3.7.1.12). Catalysed by cobalt-precorrin 5A hydrolase: Mhar_0216.
8) Cobalt-precorrin 5B => Cobalt-precorrin 6. Cobalt-precorrin 5B + S-Adenosyl-L-methionine <=> Cobalt-precorrin 6 + S-Adenosyl-L-homocysteine (R07773, EC 2.1.1.195). Catalysed by cobalt-precorrin-5B (C1)-methyltransferase: Mhar_0219.
9) Cobalt-precorrin 6 => Cobalt-dihydro-precorrin 6. Reaction R05812. No gene is listed for this step.
10) Cobalt-dihydro-precorrin 6 => Cobalt-precorrin 7. Cobalt-dihydro-precorrin 6 + S-Adenosyl-L-methionine <=> Cobalt-precorrin 7 + S-Adenosyl-L-homocysteine + CO2 (R07774, EC 2.1.1.196). Catalysed by cobalt-precorrin-6B (C15)-methyltransferase: Mhar_0213.
11) Cobalt-precorrin 7 => Cobalt-precorrin 8. Cobalt-precorrin 7 + S-Adenosyl-L-methionine <=> Cobalt-precorrin 8 + S-Adenosyl-L-homocysteine (R07775, EC 2.1.1.289). Catalysed by cobalt-precorrin-7 (C5)-methyltransferase: Mhar_0220.
12) Cobalt-precorrin 8 <=> Cobyrinate (R05814, EC 5.4.99.60). Catalysed by precorrin-8X/cobalt-precorrin-8 methylmutase: Mhar_0218.
13) Cobyrinate => Cob(II)yrinate a,c diamide. Cobyrinate + 2 L-Glutamine + 2 ATP + 2 H2O <=> Cob(II)yrinate a,c diamide + 2 L-Glutamate + 2 ADP + 2 Orthophosphate (R05815, EC 6.3.5.11). Catalysed by cobyrinic acid a,c-diamide synthase: Mhar_1505.

Reaction sequence 4 (genes listed for only part of it):
1) L-Glutamyl-tRNA(Glu) => (S)-4-Amino-5-oxopentanoate. L-Glutamyl-tRNA(Glu) + NADPH + H+ <=> (S)-4-Amino-5-oxopentanoate + tRNA(Glu) + NADP+ (R04109, EC 1.2.1.70). Catalysed by glutamyl-tRNA reductase: Mhar_0164.
2) (S)-4-Amino-5-oxopentanoate => 5-Aminolevulinate. 5-Aminolevulinate <=> (S)-4-Amino-5-oxopentanoate (R02272, EC 5.4.3.8). Catalysed by glutamate-1-semialdehyde 2,1-aminomutase: Mhar_1277.
3) 5-Aminolevulinate => Porphobilinogen. 2 5-Aminolevulinate <=> Porphobilinogen + 2 H2O (R00036, EC 4.2.1.24). Catalysed by porphobilinogen synthase: Mhar_0163.
4) Porphobilinogen => Hydroxymethylbilane. 4 Porphobilinogen + H2O <=> Hydroxymethylbilane + 4 Ammonia (R00084, EC 2.5.1.61). Catalysed by hydroxymethylbilane synthase: Mhar_1276.
5) Hydroxymethylbilane => Uroporphyrinogen III. Hydroxymethylbilane <=> Uroporphyrinogen III + H2O (R03165, EC 4.2.1.75). Catalysed by uroporphyrinogen III methyltransferase / synthase: Mhar_1275.
6) Uroporphyrinogen III => Precorrin 2. Reaction R03194 (Mhar_1275), as in step 1 of reaction sequence 3.
7) Precorrin 2 => Sirohydrochlorin. Reaction R03947 (Mhar_0165), as in step 2 of reaction sequence 3.
8) Sirohydrochlorin => Siroheme. Reaction R02864. No gene is listed for this step.

Further reactions:
Precorrin 2 => Precorrin 3A. S-Adenosyl-L-methionine + Precorrin 2 <=> S-Adenosyl-L-homocysteine + Precorrin 3A + H+ (R03948, EC 2.1.1.130). Catalysed by precorrin-2/cobalt-factor-2 C20-methyltransferase: Mhar_0214.
Precorrin 4 => Precorrin 5. S-Adenosyl-L-methionine + Precorrin 4 <=> S-Adenosyl-L-homocysteine + Precorrin 5 (R05181, EC 2.1.1.133). Catalysed by precorrin-4/cobalt-precorrin-4 C11-methyltransferase: Mhar_0215.
Precorrin 8X <=> Hydrogenobyrinate (R05177, EC 5.4.99.61). Catalysed by precorrin-8X/cobalt-precorrin-8 methylmutase: Mhar_0218.
Hydrogenobyrinate => Hydrogenobyrinate a,c diamide. Hydrogenobyrinate + 2 L-Glutamine + 2 ATP + 2 H2O <=> Hydrogenobyrinate a,c diamide + 2 Orthophosphate + 2 L-Glutamate + 2 ADP (R05224, EC 6.3.5.9). Catalysed by cobyrinic acid a,c-diamide synthase: Mhar_1505.
Hydrogenobyrinate a,c diamide => Cob(II)yrinate a,c diamide. Hydrogenobyrinate a,c diamide + Cobalt ion + ATP + H2O <=> Cob(II)yrinate a,c diamide + Orthophosphate + ADP + H+ (R05227, EC 6.6.1.2). Catalysed by cobaltochelatase CobN: Mhar_1357, Mhar_1611.
L-Glutamate => L-Glutamyl-tRNA(Glu). tRNA(Glu) + L-Glutamate + ATP <=> L-Glutamyl-tRNA(Glu) + Diphosphate + AMP (R05578, EC 6.1.1.17). Catalysed by glutamyl-tRNA synthetase: Mhar_1247.
Adenosyl cobyrinate a,c diamide => Adenosyl cobyrinate hexaamide. Adenosyl cobyrinate a,c diamide + 4 L-Glutamine + 4 ATP + 4 H2O <=> Adenosyl cobyrinate hexaamide + 4 L-Glutamate + 4 Orthophosphate + 4 ADP (R05225, EC 6.3.5.10). Catalysed by adenosylcobyric acid synthase: Mhar_0999.
Adenosyl cobyrinate hexaamide => Adenosyl cobinamide. ATP + Adenosyl cobyrinate hexaamide + (R)-1-Aminopropan-2-ol <=> ADP + Orthophosphate + Adenosyl cobinamide (R07302, EC 6.3.1.10). Catalysed by adenosylcobinamide-phosphate synthase: Mhar_2332.
Adenosyl cobyrinate hexaamide => Adenosyl cobinamide phosphate. Adenosyl cobyrinate hexaamide + D-1-Aminopropan-2-ol O-phosphate + ATP <=> Adenosyl cobinamide phosphate + ADP + Orthophosphate (R06529, EC 6.3.1.10). Catalysed by adenosylcobinamide-phosphate synthase: Mhar_2332.
Adenosyl cobinamide phosphate => Adenosine-GDP-cobinamide. Adenosyl cobinamide phosphate + GTP <=> Adenosine-GDP-cobinamide + Diphosphate (R05222, EC 2.7.7.62). Catalysed by adenosylcobinamide-phosphate guanylyltransferase: Mhar_2320.
Adenosine-GDP-cobinamide + alpha-Ribazole => Cobamide coenzyme. Cobamide coenzyme + GMP <=> Adenosine-GDP-cobinamide + alpha-Ribazole (R05223, EC 2.7.8.26). Catalysed by adenosylcobinamide-GDP ribazoletransferase: Mhar_2319.
Protoporphyrin => Magnesium protoporphyrin. ATP + Protoporphyrin + Magnesium cation + H2O <=> ADP + Orthophosphate + Magnesium protoporphyrin + 2 H+ (R03877, EC 6.6.1.1). Catalysed by magnesium chelatase subunit D: Mhar_1433, Mhar_1615.
L-Threonine O-3-phosphate => D-1-Aminopropan-2-ol O-phosphate. L-Threonine O-3-phosphate <=> D-1-Aminopropan-2-ol O-phosphate + CO2 (R06530, EC 4.1.1.81). Catalysed by threonine-phosphate decarboxylase: Mhar_2329.

The pathway described above: Porphyrin metabolism - Methanothrix harundinacea
KEGG pathway mhi00860
Class: Metabolism > Metabolism of cofactors and vitamins

Porphyrins are a group of chemical compounds with the backbone ring structure consisting of four linked pyrrole units. Metal complexes of porphyrins, as well as those of corrinoids with the one-carbon shorter ring structure, play important biological roles. They include iron-containing heme, magnesium-containing chlorophyll, nickel-containing coenzyme F430 and cobalt-containing cobamide (such as vitamin B12 coenzyme) as shown in this map.

Modules complete in this genome:
Heme biosynthesis, archaea, siroheme => heme (M00847)
Coenzyme F430 biosynthesis, sirohydrochlorin => coenzyme F430 (M00836)
